Thymidylate biosynthesis in Oceanithermus profundus DSM 14977

Genome GCF_000183745.1 (Deinococcota); 3 of 7 orthologous groups present.

- Dcd, dCTP deaminase (COG0717; EC 3.5.4.13): OCEPR_RS01240 (WP_013456888.1, 183 aa), OCEPR_RS11350 (WP_013449681.1, 182 aa)
- ThyX, Thymidylate synthase, FAD-dependent (COG1351; EC 2.1.1.148): OCEPR_RS05100 (WP_013457642.1, 272 aa)
- Tmk, Thymidylate kinase (COG0125; EC 2.7.4.9): OCEPR_RS07895 (WP_013458187.1, 209 aa)
Not found in this genome: NrdD (COG1328), Dut (COG0756), Dut2 (COG4508), ThyA (COG0207)
